LPS O-antigen biosynthesis in Thiogranum longum

Class: Bacterial outer membrane biogenesis. Proteins placed by automatic annotation (unreviewed entries).

Member: dTDP-4-dehydrorhamnose reductase (EC 1.1.1.133). Genes: DFR30_2794 (A0A4R1HFL1)
  dTDP-beta-L-rhamnose + NADP(+) = dTDP-4-dehydro-beta-L-rhamnose + NADPH + H(+) [RHEA:21796]
